EMBL GEMs Marinibacterium profundimaris 22II1 22F33: Nucleotides and nucleic acids
Organism: Marinibacterium profundimaris 22II1 22F33
7 reactions and 6 genes.
The model file names no subsystems; reactions are grouped by the subsystem or pathway that their identifiers have in BiGG, VMH, KEGG or MetaCyc, so a group may be only a fragment of its pathway.

1. 3  nucleotidase  3  AMP, EC 3.1.3.6
   H2O + 3'-AMP -> Adenosine + Phosphate  (cytosol)
   Genes: WP_088651734.1

2. 3  nucleotidase  3  UMP, EC 3.1.3.6
   H2O + 3'-UMP -> Phosphate + Uridine  (cytosol)
   Genes: WP_088651734.1

3. 3  nucleotidase  3  cMP, EC 3.1.3.6
   H2O + 3'-cmp -> Cytidine + Phosphate  (cytosol)
   Genes: WP_088651734.1

4. 3  nucleotidase  guanosine 3  phosphate, EC 3.1.3.6
   H2O + 3'-GMP -> Guanosine + Phosphate  (cytosol)
   Genes: WP_088651734.1

5. Phosphoribosylformylglycinamidine synthase, EC 6.3.5.3
   ATP + N2-Formyl-N1-(5-phospho-D-ribosyl)glycinamide + L-Glutamine + H2O -> ADP + 2-(Formamido)-N1-(5-phospho-D-ribosyl)acetamidine + L-Glutamate + 2 H+ + Phosphate  (cytosol)
   Genes: WP_088649470.1 and WP_088652706.1 and WP_088652707.1

6. Phosphoribosylaminoimidazole synthetase, EC 6.3.3.1
   ATP + 2-(Formamido)-N1-(5-phospho-D-ribosyl)acetamidine -> ADP + 5-amino-1-(5-phospho-D-ribosyl)imidazole + H+ + Phosphate  (cytosol)
   Genes: WP_088650969.1

7. Uricase, EC 1.7.3.3
   2 H2O + O2 + Urate -> Allantoin + CO2 + Hydrogen peroxide  (cytosol)
   Genes: WP_088650666.1

Genes: WP_088651734.1, WP_088650969.1, WP_088649470.1, WP_088652706.1, WP_088652707.1, WP_088650666.1